Carbapenem biosynthesis - Carboxydothermus hydrogenoformans
KEGG pathway chy00332
Organism: Carboxydothermus hydrogenoformans (Prokaryotes > Bacteria > Clostridia > Carboxydothermus)
The steps and any description are KEGG's general ones. This genome's genes are matched to them by orthology.
Class: Metabolism > Biosynthesis of other secondary metabolites

Reactions
  L-Glutamate => L-Glutamyl 5-phosphate. ATP + L-Glutamate <=> ADP + L-Glutamyl 5-phosphate (R00239, EC 2.7.2.11). Catalysed by glutamate 5-kinase: proB (CHY_0380).
  L-Glutamyl 5-phosphate => L-Glutamate 5-semialdehyde. L-Glutamate 5-semialdehyde + Orthophosphate + NADP+ <=> L-Glutamyl 5-phosphate + NADPH + H+ (R03313, EC 1.2.1.41). Catalysed by glutamate-5-semialdehyde dehydrogenase: proA (CHY_0383).
